Organism: Oleidesulfovibrio alaskensis G20, genome GCF_000012665.1 (Thermodesulfobacteriota); 6 of 6 orthologous groups of one pathway present.

- RnfA, Na+-translocating ferredoxin:NAD+ oxidoreductase RNF, RnfA subunit (COG4657; EC 7.2.1.2): DDE_RS02650 (WP_011366698.1, 191 aa)
- RnfB, Na+-translocating ferredoxin:NAD+ oxidoreductase RNF, RnfB subunit (COG2878; EC 7.2.1.2): DDE_RS02655 (WP_011366699.1, 289 aa)
- RnfC, Na+-translocating ferredoxin:NAD+ oxidoreductase  RNF, RnfC subunit (COG4656; EC 7.2.1.2): DDE_RS02630 (WP_148204100.1, 398 aa), DDE_RS05485 (WP_011367228.1, 323 aa), DDE_RS15015 (WP_011369005.1, 442 aa), DDE_RS16185 (WP_011369219.1, 320 aa)
- RnfD, Na+-translocating ferredoxin:NAD+ oxidoreductase  RNF, RnfD subunit (COG4658; EC 7.2.1.2): DDE_RS02635 (WP_011366695.1, 319 aa)
- RnfE, Na+-translocating ferredoxin:NAD+ oxidoreductase  RNF, RnfE subunit (COG4660; EC 7.2.1.2): DDE_RS02645 (WP_011366697.1, 224 aa)
- RnfG, Na+-translocating ferredoxin:NAD+ oxidoreductase RNF, RnfG subunit (COG4659; EC 7.2.1.2): DDE_RS02640 (WP_011366696.1, 192 aa)

Pathway or system: Na+-translocating Fd:NADH oxidoreductase.
